Planktothrix_rubescens_NIVA-CYA_407_net_KBase_model (jackmeersman/ComputationalBiologyResearch): Glycine, serine and threonine metabolism
Organism: Planktothrix rubescens
17 reactions and 28 genes.
The model file names no subsystems; reactions are grouped by the subsystem or pathway that their identifiers have in BiGG, VMH, KEGG or MetaCyc, so a group may be only a fragment of its pathway.

reaction | equation | compartment | EC | gene rule | PMID
ATP:L-aspartate 4-phosphotransferase | ATP + L-Aspartate ⇌ ADP + 4-Phospho-L-aspartate | cytosol_0 | 2.7.2.4 | ((kb|g.208432.CDS.4021)) or ((kb|g.208432.CDS.3310 or kb|g.208432.CDS.303)) | -
L-Aspartate-4-semialdehyde:NADP+ oxidoreductase (phosphorylating) | NADPH + H+ + 4-Phospho-L-aspartate → NADP + Phosphate + L-Aspartate4-semialdehyde | cytosol_0 | 1.2.1.11 | ((kb|g.208432.CDS.2978)) or ((kb|g.208432.CDS.2978)) | -
L-Homoserine:NAD+ oxidoreductase | NAD + L-Homoserine ⇌ NADH + H+ + L-Aspartate4-semialdehyde | cytosol_0 | 1.1.1.3 | ((kb|g.208432.CDS.2862 or kb|g.208432.CDS.4200)) or ((kb|g.208432.CDS.4200 or kb|g.208432.CDS.2862)) | -
L-Homoserine:NADP+ oxidoreductase | NADP + L-Homoserine ⇌ NADPH + H+ + L-Aspartate4-semialdehyde | cytosol_0 | 1.1.1.3 | ((kb|g.208432.CDS.4200 or kb|g.208432.CDS.2862)) or ((kb|g.208432.CDS.4200 or kb|g.208432.CDS.2862)) | -
glycine oxygen oxidoreductase deaminating | H2O + O2 + Glycine → NH3 + H2O2 + Glyoxalate | cytosol_0 | 1.4.3.19, 1.4.3.2, 1.4.3.3 | kb|g.208432.CDS.3863 | -
ATP:L-homoserine O-phosphotransferase | ATP + L-Homoserine ⇌ ADP + H+ + O-Phospho-L-homoserine | cytosol_0 | 2.7.1.39 | kb|g.208432.CDS.4265 or kb|g.208432.CDS.496 | -
O phospho L homoserine phosphate lyase adding waterL threonine forming | H2O + O-Phospho-L-homoserine → Phosphate + L-Threonine | cytosol_0 | 4.2.3.1, 4.2.99.2 | kb|g.208432.CDS.2146 or kb|g.208432.CDS.2693 | -
L threonine ammonia lyase 2 oxobutanoate forming | L-Threonine → NH3 + 2-Oxobutyrate | cytosol_0 | 4.3.1.19 | kb|g.208432.CDS.917 | -
L-Arginine:glycine amidinotransferase | Glycine + L-Arginine ⇌ Ornithine + Glycocyamine | cytosol_0 | 2.1.4.1 | kb|g.208432.CDS.101 or kb|g.208432.CDS.2943 | -
rxn12191 | NADP + Choline ⇌ NADPH + H+ + Betaine aldehyde | cytosol_0 | 1.1.1.-, 1.1.1.1 | kb|g.208432.CDS.453 or kb|g.208432.CDS.1369 | -
choline dehydrogenase | NAD + Choline ⇌ NADH + H+ + Betaine aldehyde | cytosol_0 | 1.1.1.1 | kb|g.208432.CDS.1369 or kb|g.208432.CDS.453 | -
3-Phospho-D-glycerate:NAD+ 2-oxidoreductase | NAD + 3-Phosphoglycerate ⇌ NADH + H+ + 3-Phosphonooxypyruvate | cytosol_0 | 1.1.1.95 | kb|g.208432.CDS.2011 or kb|g.208432.CDS.2841 or kb|g.208432.CDS.1404 | -
dihydrolipoylprotein:NAD+ oxidoreductase | NAD + Dihydrolipolprotein ⇌ NADH + H+ + Lipoylprotein | cytosol_0 | 1.8.1.4 | ((kb|g.208432.CDS.3404)) or ((kb|g.208432.CDS.1208) and (kb|g.208432.CDS.3913)) or ((kb|g.208432.CDS.1208)) | -
glycine lipoylprotein oxidoreductase decarboxylating and acceptor aminomethylating | Glycine + H+ + Lipoylprotein → CO2 + S-Aminomethyldihydrolipoylprotein | cytosol_0 | 1.4.4.2 | kb|g.208432.CDS.3913 | -
S aminomethyldihydrolipoylprotein 6S tetrahydrofolate aminomethyltransferase ammonia forming | Tetrahydrofolate + S-Aminomethyldihydrolipoylprotein → NH3 + 5-10-Methylenetetrahydrofolate + Dihydrolipolprotein | cytosol_0 | 2.1.2.10 | ((kb|g.208432.CDS.1208) and (kb|g.208432.CDS.874)) or ((kb|g.208432.CDS.3055)) | -
5,10-Methylenetetrahydrofolate:glycine hydroxymethyltransferase | H2O + Glycine + 5-10-Methylenetetrahydrofolate ⇌ L-Serine + Tetrahydrofolate | cytosol_0 | 2.1.2.1 | kb|g.208432.CDS.72 | -
L serine hydro lyase adding 1 C indol 3 ylglycerol 3 phosphate L tryptophan and glyceraldehyde 3 phosphate forming | L-Serine + Indoleglycerol phosphate → H2O + L-Tryptophan + Glyceraldehyde3-phosphate | cytosol_0 | 4.2.1.20 | ((kb|g.208432.CDS.2260) and (kb|g.208432.CDS.4810)) or ((kb|g.208432.CDS.2242)) | -

Genes: kb|g.208432.CDS.3404, kb|g.208432.CDS.1208, kb|g.208432.CDS.3913, kb|g.208432.CDS.4021, kb|g.208432.CDS.3310, kb|g.208432.CDS.303, kb|g.208432.CDS.72, kb|g.208432.CDS.3863, kb|g.208432.CDS.2862, kb|g.208432.CDS.4200, kb|g.208432.CDS.2978, kb|g.208432.CDS.917, kb|g.208432.CDS.4265, kb|g.208432.CDS.496, kb|g.208432.CDS.101, kb|g.208432.CDS.2943, kb|g.208432.CDS.453, kb|g.208432.CDS.1369, kb|g.208432.CDS.2146, kb|g.208432.CDS.2693, kb|g.208432.CDS.2011, kb|g.208432.CDS.2841, kb|g.208432.CDS.1404, kb|g.208432.CDS.874, kb|g.208432.CDS.3055, kb|g.208432.CDS.2260, kb|g.208432.CDS.4810, kb|g.208432.CDS.2242